GMP biosynthesis in Peptacetobacter hominis

Class: Purine metabolism. Proteins placed by automatic annotation (unreviewed entries).

Sub-pathway: GMP from XMP (L-Gln route)
Step 1 of 1: GMP synthase (glutamine-hydrolyzing) (EC 6.3.5.2). Genes: guaA (EXD82_03195, A0A544QWP2)
  XMP + L-glutamine + ATP + H2O = GMP + L-glutamate + AMP + diphosphate + 2 H(+) [RHEA:11680]
